Protein modification > S-nitrosylation
Solanum tuberosum, MapMan bin assignment (PLAZA 5.0)

Identifier: 18.7
Parent bin: Protein modification
Child terms with annotated genes: Protein modification > S-nitrosylation > S-nitrosoglutathione reductase (GSNOR) (1); Protein modification > S-nitrosylation > protein-S-nitrosothiol reductase (TRX5) (2)

Protein modification > S-nitrosylation > S-nitrosoglutathione reductase (GSNOR) (1):
LOC102577476

Protein modification > S-nitrosylation > protein-S-nitrosothiol reductase (TRX5) (2):
- LOC102599106 (thioredoxin H-type 2-like)
- LOC102606377 (thioredoxin H-type 1)
